AMP biosynthesis via de novo pathway in Streptomyces liliifuscus

Class: Purine metabolism. Proteins placed by automatic annotation (unreviewed entries).

Sub-pathway: AMP from IMP
Step 1 of 2: adenylosuccinate synthase (EC 6.3.4.4). Genes: purA (JEQ17_25255, A0A7T7I7M3)
  IMP + L-aspartate + GTP = N(6)-(1,2-dicarboxyethyl)-AMP + GDP + phosphate + 2 H(+) [RHEA:15753]
Step 2 of 2: adenylosuccinate lyase (EC 4.3.2.2). Genes: JEQ17_39560 (A0A7T7RFM3)
  (2S)-2-[5-amino-1-(5-phospho-beta-D-ribosyl)imidazole-4-carboxamido]succinate = 5-amino-1-(5-phospho-beta-D-ribosyl)imidazole-4-carboxamide + fumarate [RHEA:23920]
  N(6)-(1,2-dicarboxyethyl)-AMP = fumarate + AMP [RHEA:16853]
